Flustra foliacea

Carbohydrate-active enzymes of this genome, by CAZy family (locus or protein name [GenBank protein]).
Taxonomy ID: 478208
Lineage: cellular organisms; Eukaryota; Opisthokonta; Metazoa; Eumetazoa; Bilateria; Protostomia; Spiralia; Lophotrochozoa; Bryozoa; Gymnolaemata; Cheilostomatida; Flustrina; Flustroidea; Flustridae; Flustra
Glycoside Hydrolases (GH) in 152 proteins; GlycosylTransferases (GT) in 286 proteins; Carbohydrate Esterases (CE) in 3 proteins; Auxiliary Activitys (AA) in 25 proteins; Carbohydrate-Binding Modules (CBM) in 85 proteins

GH1 (7): TZFLFO1EN1_LOCUS13371 [CAN6055447.1]; TZFLFO1EN2_LOCUS1723 [CAN6024436.1]; TZFLFO1EN2_LOCUS12883 [CAN6055998.1]; TZFLFO1EN1_LOCUS1909 [CAN6022213.1]; TZFLFO1EN1_LOCUS1424 (fragment) [CAN6021244.1]; TZFLFO1EN1_LOCUS4513 (fragment) [CAN6029446.1]; TZFLFO1EN2_LOCUS1234 (fragment) [CAN6023456.1]
GH1+GH1 (2): TZFLFO1EN1_LOCUS10016 [CAN6045692.1]; TZFLFO1EN2_LOCUS9334 [CAN6045220.1]
GH2 (4): TZFLFO1EN1_LOCUS9276 [CAN6043471.1]; TZFLFO1EN1_LOCUS1237 [CAN6020930.1]; TZFLFO1EN2_LOCUS1046 [CAN6023080.1]; TZFLFO1EN2_LOCUS10034 [CAN6047180.1]
GH5 (2): TZFLFO1EN1_LOCUS1918 (fragment) [CAN6022231.1]; TZFLFO1EN2_LOCUS1755 [CAN6024500.1]
GH9+GH9 (2): TZFLFO1EN1_LOCUS10508 (fragment) [CAN6047061.1]; TZFLFO1EN2_LOCUS8820 (fragment) [CAN6043682.1]
GH10 (3): TZFLFO1EN1_LOCUS1715 (fragment) [CAN6021825.1]; TZFLFO1EN2_LOCUS1540 (fragment) [CAN6024070.1]; TZFLFO1EN1_LOCUS1716 (fragment) [CAN6021827.1]
GH13 (12): TZFLFO1EN2_LOCUS10296 [CAN6047704.1]; TZFLFO1EN2_LOCUS12725 [CAN6055522.1]; TZFLFO1EN1_LOCUS9018 [CAN6042697.1]; TZFLFO1EN1_LOCUS3374 [CAN6025142.1]; TZFLFO1EN2_LOCUS3182 [CAN6026412.1]; TZFLFO1EN2_LOCUS10300 [CAN6047712.1]; TZFLFO1EN2_LOCUS2840 (fragment) [CAN6026070.1]; TZFLFO1EN2_LOCUS10299 [CAN6047710.1]; TZFLFO1EN1_LOCUS9021 [CAN6042706.1]; TZFLFO1EN2_LOCUS10293 [CAN6047698.1]; TZFLFO1EN1_LOCUS2981 (fragment) [CAN6024357.1]; TZFLFO1EN1_LOCUS9017 [CAN6042694.1]
GH13+GH133 (2): TZFLFO1EN1_LOCUS10369 [CAN6046744.1]; TZFLFO1EN2_LOCUS8959 [CAN6044098.1]
GH18 (1): TZFLFO1EN1_LOCUS12205 [CAN6051915.1]
GH18+CBM14 (2): TZFLFO1EN1_LOCUS1291 [CAN6020984.1]; TZFLFO1EN2_LOCUS11693 [CAN6051863.1]
GH18+CBM14+CBM14 (1): TZFLFO1EN2_LOCUS1099 [CAN6023186.1]
GH20 (9): TZFLFO1EN2_LOCUS10088 [CAN6047288.1]; TZFLFO1EN1_LOCUS3409 [CAN6025212.1]; TZFLFO1EN1_LOCUS3122 [CAN6024639.1]; TZFLFO1EN2_LOCUS3212 [CAN6026442.1]; TZFLFO1EN2_LOCUS2962 [CAN6026192.1]; TZFLFO1EN1_LOCUS10757 [CAN6047559.1]; TZFLFO1EN2_LOCUS2961 [CAN6026191.1]; TZFLFO1EN1_LOCUS3121 [CAN6024637.1]; TZFLFO1EN2_LOCUS8572 [CAN6042939.1]
GH22 (2): TZFLFO1EN1_LOCUS4589 [CAN6029676.1]; TZFLFO1EN2_LOCUS9331 [CAN6045211.1]
GH27 (2): TZFLFO1EN2_LOCUS12406 [CAN6054697.1]; TZFLFO1EN1_LOCUS12906 [CAN6054224.1]
GH29 (4): TZFLFO1EN1_LOCUS9724 [CAN6044817.1]; TZFLFO1EN2_LOCUS9602 [CAN6046027.1]; TZFLFO1EN2_LOCUS7241 [CAN6038912.1]; TZFLFO1EN1_LOCUS7736 [CAN6038053.1]
GH29+GH29 (2): TZFLFO1EN1_LOCUS6321 (fragment) [CAN6034410.1]; TZFLFO1EN2_LOCUS5850 (fragment) [CAN6035275.1]
GH30 (2): TZFLFO1EN2_LOCUS10278 [CAN6047668.1]; TZFLFO1EN1_LOCUS9039 [CAN6042760.1]
GH31 (13): TZFLFO1EN2_LOCUS7436 [CAN6039411.1]; TZFLFO1EN2_LOCUS11396 [CAN6051142.1]; TZFLFO1EN2_LOCUS5765 [CAN6035102.1]; TZFLFO1EN1_LOCUS9830 [CAN6045135.1]; TZFLFO1EN2_LOCUS7059 [CAN6038548.1]; TZFLFO1EN1_LOCUS7932 [CAN6038567.1]; TZFLFO1EN1_LOCUS6243 [CAN6034255.1]; TZFLFO1EN2_LOCUS9511 [CAN6045754.1]; TZFLFO1EN2_LOCUS8216 [CAN6041022.1]; TZFLFO1EN1_LOCUS7567 [CAN6037546.1]; TZFLFO1EN1_LOCUS8646 [CAN6040385.1]; TZFLFO1EN1_LOCUS1012 [CAN6020705.1]; TZFLFO1EN1_LOCUS11922 [CAN6051239.1]
GH35 (4): TZFLFO1EN1_LOCUS8396 [CAN6039696.1]; TZFLFO1EN2_LOCUS7984 [CAN6040648.1]; TZFLFO1EN1_LOCUS9998 [CAN6045638.1]; TZFLFO1EN2_LOCUS9352 [CAN6045274.1]
GH37 (2): TZFLFO1EN2_LOCUS5920 [CAN6035486.1]; TZFLFO1EN1_LOCUS6384 [CAN6034576.1]
GH38 (10): TZFLFO1EN1_LOCUS4562 (fragment) [CAN6029594.1]; TZFLFO1EN2_LOCUS4567 [CAN6030179.1]; TZFLFO1EN2_LOCUS4238 [CAN6029195.1]; TZFLFO1EN1_LOCUS8220 [CAN6039170.1]; TZFLFO1EN1_LOCUS6370 [CAN6034534.1]; TZFLFO1EN2_LOCUS7747 (fragment) [CAN6040316.1]; TZFLFO1EN1_LOCUS11339 (fragment) [CAN6049697.1]; TZFLFO1EN1_LOCUS11179 (fragment) [CAN6049220.1]; TZFLFO1EN2_LOCUS5906 [CAN6035444.1]; TZFLFO1EN1_LOCUS4889 [CAN6030578.1]
GH39 (2): TZFLFO1EN1_LOCUS13058 [CAN6054633.1]; TZFLFO1EN2_LOCUS12555 [CAN6055144.1]
GH47 (14): TZFLFO1EN2_LOCUS14345 (fragment) [CAN6060046.1]; TZFLFO1EN2_LOCUS11566 (fragment) [CAN6051609.1]; TZFLFO1EN2_LOCUS1042 [CAN6023072.1]; TZFLFO1EN1_LOCUS12429 [CAN6052586.1]; TZFLFO1EN2_LOCUS11982 [CAN6052699.1]; TZFLFO1EN1_LOCUS14790 (fragment) [CAN6065481.1]; TZFLFO1EN1_LOCUS1232 (fragment) [CAN6020925.1]; TZFLFO1EN2_LOCUS9128 [CAN6044603.1]; TZFLFO1EN1_LOCUS14791 [CAN6065482.1]; TZFLFO1EN1_LOCUS12093 [CAN6051680.1]; TZFLFO1EN1_LOCUS10221 (fragment) [CAN6046308.1]; TZFLFO1EN1_LOCUS12494 [CAN6052740.1]; TZFLFO1EN2_LOCUS11929 [CAN6052561.1]; TZFLFO1EN2_LOCUS14346 [CAN6060048.1]
GH63 (2): TZFLFO1EN1_LOCUS971 (fragment) [CAN6020664.1]; TZFLFO1EN2_LOCUS760 [CAN6022509.1]
GH65 (5): TZFLFO1EN1_LOCUS4813 (fragment) [CAN6030350.1]; TZFLFO1EN1_LOCUS206 [CAN6019899.1]; TZFLFO1EN2_LOCUS4304 (fragment) [CAN6029391.1]; TZFLFO1EN1_LOCUS4814 (fragment) [CAN6030353.1]; TZFLFO1EN2_LOCUS45 [CAN6021079.1]
GH65+GH65 (1): TZFLFO1EN2_LOCUS4302 (fragment) [CAN6029385.1]
GH79 (2): TZFLFO1EN2_LOCUS4807 [CAN6030898.1]; TZFLFO1EN1_LOCUS4171 [CAN6028418.1]
GH84 (2): TZFLFO1EN2_LOCUS8916 [CAN6043969.1]; TZFLFO1EN1_LOCUS10413 [CAN6046871.1]
GH85 (2): TZFLFO1EN2_LOCUS9064 [CAN6044412.1]; TZFLFO1EN1_LOCUS10285 [CAN6046491.1]
GH89 (2): TZFLFO1EN1_LOCUS2986 [CAN6024367.1]; TZFLFO1EN2_LOCUS2845 [CAN6026075.1]
GH99 (2): TZFLFO1EN1_LOCUS11997 [CAN6051467.1]; TZFLFO1EN2_LOCUS11473 [CAN6051372.1]
GH116 (2): TZFLFO1EN2_LOCUS2587 [CAN6025817.1]; TZFLFO1EN1_LOCUS2749 [CAN6023894.1]
GHnc (4): TZFLFO1EN1_LOCUS7345 [CAN6036944.1]; TZFLFO1EN2_LOCUS6832 [CAN6037935.1]; TZFLFO1EN2_LOCUS12703 [CAN6055458.1]; TZFLFO1EN1_LOCUS8786 [CAN6042200.1]
GT1 (4): TZFLFO1EN2_LOCUS4201 [CAN6029084.1]; TZFLFO1EN2_LOCUS9575 (fragment) [CAN6045946.1]; TZFLFO1EN1_LOCUS4919 [CAN6030667.1]; TZFLFO1EN1_LOCUS9769 (fragment) [CAN6044952.1]
GT2 (12): TZFLFO1EN2_LOCUS1040 [CAN6023068.1]; TZFLFO1EN1_LOCUS4365 [CAN6028998.1]; TZFLFO1EN2_LOCUS9097 [CAN6044511.1]; TZFLFO1EN1_LOCUS13649 [CAN6056185.1]; TZFLFO1EN1_LOCUS10252 [CAN6046392.1]; TZFLFO1EN2_LOCUS2175 (fragment) [CAN6025341.1]; TZFLFO1EN1_LOCUS1230 [CAN6020923.1]; TZFLFO1EN2_LOCUS4664 [CAN6030469.1]; TZFLFO1EN2_LOCUS10856 [CAN6049728.1]; TZFLFO1EN2_LOCUS5025 [CAN6031511.1]; TZFLFO1EN2_LOCUS13145 [CAN6056542.1]; TZFLFO1EN1_LOCUS3978 [CAN6027840.1]
GT3 (2): TZFLFO1EN2_LOCUS8835 [CAN6043726.1]; TZFLFO1EN1_LOCUS10490 [CAN6047025.1]
GT4 (10): TZFLFO1EN1_LOCUS7566 [CAN6037543.1]; TZFLFO1EN2_LOCUS8410 [CAN6042501.1]; TZFLFO1EN2_LOCUS9163 [CAN6044707.1]; TZFLFO1EN2_LOCUS5586 [CAN6034744.1]; TZFLFO1EN1_LOCUS10185 [CAN6046200.1]; TZFLFO1EN1_LOCUS4008 [CAN6027930.1]; TZFLFO1EN2_LOCUS4992 [CAN6031445.1]; TZFLFO1EN2_LOCUS4993 [CAN6031447.1]; TZFLFO1EN1_LOCUS6095 [CAN6033959.1]; TZFLFO1EN1_LOCUS10930 [CAN6047905.1]
GT7 (8): TZFLFO1EN1_LOCUS10542 [CAN6047129.1]; TZFLFO1EN2_LOCUS1044 [CAN6023076.1]; TZFLFO1EN2_LOCUS8782 [CAN6043568.1]; TZFLFO1EN1_LOCUS13826 [CAN6057525.1]; TZFLFO1EN2_LOCUS10570 (fragment) [CAN6048252.1]; TZFLFO1EN2_LOCUS13320 [CAN6057972.1]; TZFLFO1EN1_LOCUS1234 [CAN6020927.1]; TZFLFO1EN1_LOCUS8805 (fragment) [CAN6042238.1]
GT7+GT7 (1): TZFLFO1EN2_LOCUS13369 [CAN6058118.1]
GT8 (8): TZFLFO1EN1_LOCUS5335 [CAN6031754.1]; TZFLFO1EN1_LOCUS3672 [CAN6026930.1]; TZFLFO1EN2_LOCUS5400 [CAN6032261.1]; TZFLFO1EN2_LOCUS8543 (fragment) [CAN6042852.1]; TZFLFO1EN1_LOCUS10783 (fragment) [CAN6047611.1]; TZFLFO1EN1_LOCUS10784 (fragment) [CAN6047613.1]; TZFLFO1EN2_LOCUS3802 [CAN6027886.1]; TZFLFO1EN2_LOCUS8544 (fragment) [CAN6042855.1]
GT8+GT49 (2): TZFLFO1EN1_LOCUS7796 [CAN6038234.1]; TZFLFO1EN2_LOCUS7320 [CAN6039071.1]
GT10 (22): TZFLFO1EN2_LOCUS4482 [CAN6029923.1]; TZFLFO1EN1_LOCUS3506 (fragment) [CAN6025406.1]; TZFLFO1EN1_LOCUS7005 [CAN6036144.1]; TZFLFO1EN1_LOCUS5683 (fragment) [CAN6032434.1]; TZFLFO1EN2_LOCUS5721 [CAN6035014.1]; TZFLFO1EN2_LOCUS6494 [CAN6036971.1]; TZFLFO1EN2_LOCUS4819 [CAN6030934.1]; TZFLFO1EN1_LOCUS4551 (fragment) [CAN6029562.1]; TZFLFO1EN2_LOCUS13942 (fragment) [CAN6059486.1]; TZFLFO1EN1_LOCUS11607 (fragment) [CAN6050369.1]; TZFLFO1EN1_LOCUS4420 [CAN6029163.1]; TZFLFO1EN1_LOCUS4159 [CAN6028383.1]; TZFLFO1EN1_LOCUS4640 [CAN6029829.1]; TZFLFO1EN1_LOCUS6202 [CAN6034173.1]; TZFLFO1EN2_LOCUS10130 [CAN6047372.1]; TZFLFO1EN2_LOCUS13954 (fragment) [CAN6059498.1]; TZFLFO1EN1_LOCUS14444 (fragment) [CAN6059033.1]; TZFLFO1EN2_LOCUS11074 [CAN6050288.1]; TZFLFO1EN2_LOCUS4608 [CAN6030301.1]; TZFLFO1EN2_LOCUS3529 [CAN6027076.1]; TZFLFO1EN2_LOCUS13941 (fragment) [CAN6059485.1]; TZFLFO1EN1_LOCUS14464 (fragment) [CAN6059073.1]
GT11 (8): TZFLFO1EN1_LOCUS14421 (fragment) [CAN6058987.1]; TZFLFO1EN2_LOCUS14067 [CAN6059611.1]; TZFLFO1EN1_LOCUS14572 [CAN6059289.1]; TZFLFO1EN1_LOCUS14418 [CAN6058981.1]; TZFLFO1EN1_LOCUS14417 [CAN6058979.1]; TZFLFO1EN2_LOCUS3145 [CAN6026375.1]; TZFLFO1EN1_LOCUS3313 [CAN6025021.1]; TZFLFO1EN2_LOCUS3141 [CAN6026371.1]
GT11+GT11 (1): TZFLFO1EN2_LOCUS13919 [CAN6059441.1]
GT12+GT7 (1): TZFLFO1EN1_LOCUS13891 [CAN6057655.1]
GT13 (2): TZFLFO1EN2_LOCUS1104 (fragment) [CAN6023196.1]; TZFLFO1EN1_LOCUS4436 [CAN6029211.1]
GT14 (2): TZFLFO1EN2_LOCUS6916 [CAN6038185.1]; TZFLFO1EN1_LOCUS7434 [CAN6037147.1]
GT16 (2): TZFLFO1EN2_LOCUS5740 [CAN6035052.1]; TZFLFO1EN1_LOCUS6219 [CAN6034207.1]
GT21 (4): TZFLFO1EN1_LOCUS8443 [CAN6039837.1]; TZFLFO1EN1_LOCUS4760 [CAN6030190.1]; TZFLFO1EN2_LOCUS4353 (fragment) [CAN6029537.1]; TZFLFO1EN2_LOCUS7935 [CAN6040599.1]
GT22 (9): TZFLFO1EN2_LOCUS6783 [CAN6037788.1]; TZFLFO1EN2_LOCUS3874 [CAN6028102.1]; TZFLFO1EN2_LOCUS9454 (fragment) [CAN6045582.1]; TZFLFO1EN1_LOCUS7301 [CAN6036856.1]; TZFLFO1EN2_LOCUS12562 [CAN6055165.1]; TZFLFO1EN1_LOCUS13063 [CAN6054648.1]; TZFLFO1EN2_LOCUS9453 (fragment) [CAN6045579.1]; TZFLFO1EN1_LOCUS9891 (fragment) [CAN6045318.1]; TZFLFO1EN1_LOCUS5253 [CAN6031590.1]
GT23 (18): TZFLFO1EN1_LOCUS13171 [CAN6054971.1]; TZFLFO1EN1_LOCUS7974 (fragment) [CAN6038651.1]; TZFLFO1EN2_LOCUS7230 [CAN6038890.1]; TZFLFO1EN1_LOCUS13173 (fragment) [CAN6054977.1]; TZFLFO1EN2_LOCUS7232 [CAN6038894.1]; TZFLFO1EN1_LOCUS13936 (fragment) [CAN6057745.1]; TZFLFO1EN2_LOCUS13419 [CAN6058270.1]; TZFLFO1EN2_LOCUS12686 [CAN6055424.1]; TZFLFO1EN1_LOCUS7972 (fragment) [CAN6038647.1]; TZFLFO1EN1_LOCUS13163 [CAN6054948.1]; TZFLFO1EN1_LOCUS13170 [CAN6054969.1]; TZFLFO1EN2_LOCUS12679 [CAN6055410.1]; TZFLFO1EN1_LOCUS13166 [CAN6054957.1]; TZFLFO1EN1_LOCUS7721 [CAN6038008.1]; TZFLFO1EN2_LOCUS12681 [CAN6055414.1]; TZFLFO1EN2_LOCUS12678 [CAN6055408.1]; TZFLFO1EN2_LOCUS12683 (fragment) [CAN6055418.1]; TZFLFO1EN1_LOCUS13168 [CAN6054963.1]
GT24 (2): TZFLFO1EN2_LOCUS12861 [CAN6055932.1]; TZFLFO1EN1_LOCUS13348 [CAN6055401.1]
GT25 (6): TZFLFO1EN2_LOCUS14372 [CAN6060100.1]; TZFLFO1EN1_LOCUS11500 [CAN6050155.1]; TZFLFO1EN1_LOCUS11501 [CAN6050157.1]; TZFLFO1EN2_LOCUS10963 (fragment) [CAN6050048.1]; TZFLFO1EN1_LOCUS14814 [CAN6065505.1]; TZFLFO1EN2_LOCUS10964 [CAN6050051.1]
GT27 (6): TZFLFO1EN2_LOCUS12427 [CAN6054760.1]; TZFLFO1EN2_LOCUS11000 [CAN6050140.1]; TZFLFO1EN1_LOCUS11532 [CAN6050219.1]; TZFLFO1EN2_LOCUS4806 [CAN6030895.1]; TZFLFO1EN1_LOCUS9169 [CAN6043150.1]; TZFLFO1EN1_LOCUS12926 [CAN6054264.1]
GT27+CBM13 (14): TZFLFO1EN1_LOCUS1486 [CAN6021368.1]; TZFLFO1EN1_LOCUS4347 [CAN6028944.1]; TZFLFO1EN1_LOCUS2475 [CAN6023347.1]; TZFLFO1EN2_LOCUS4183 [CAN6029029.1]; TZFLFO1EN2_LOCUS4678 [CAN6030511.1]; TZFLFO1EN1_LOCUS2882 [CAN6024159.1]; TZFLFO1EN1_LOCUS4351 [CAN6028956.1]; TZFLFO1EN1_LOCUS2990 [CAN6024375.1]; TZFLFO1EN2_LOCUS2316 [CAN6025546.1]; TZFLFO1EN2_LOCUS2743 [CAN6025973.1]; TZFLFO1EN2_LOCUS4672 [CAN6030493.1]; TZFLFO1EN2_LOCUS2849 [CAN6026079.1]; TZFLFO1EN2_LOCUS1295 [CAN6023579.1]; TZFLFO1EN1_LOCUS4938 [CAN6030725.1]
GT27+CBM13+GT27+CBM13 (2): TZFLFO1EN1_LOCUS2880 [CAN6024155.1]; TZFLFO1EN2_LOCUS2742 [CAN6025972.1]
GT31 (37): TZFLFO1EN2_LOCUS11683 (fragment) [CAN6051843.1]; TZFLFO1EN1_LOCUS12813 (fragment) [CAN6054037.1]; TZFLFO1EN1_LOCUS2613 [CAN6023622.1]; TZFLFO1EN2_LOCUS11682 (fragment) [CAN6051841.1]; TZFLFO1EN2_LOCUS7390 [CAN6039273.1]; TZFLFO1EN1_LOCUS13774 (fragment) [CAN6056435.1]; TZFLFO1EN2_LOCUS4329 [CAN6029466.1]; TZFLFO1EN1_LOCUS7877 [CAN6038457.1]; TZFLFO1EN1_LOCUS8273 [CAN6039328.1]; TZFLFO1EN2_LOCUS7871 [CAN6040535.1]; TZFLFO1EN1_LOCUS14499 (fragment) [CAN6059143.1]; TZFLFO1EN2_LOCUS13993 [CAN6059537.1]; TZFLFO1EN1_LOCUS13059 [CAN6054636.1]; TZFLFO1EN2_LOCUS13994 [CAN6059538.1]; TZFLFO1EN2_LOCUS9337 [CAN6045229.1]; TZFLFO1EN1_LOCUS14500 (fragment) [CAN6059145.1]; TZFLFO1EN1_LOCUS14505 (fragment) [CAN6059155.1]; TZFLFO1EN1_LOCUS4021 [CAN6027969.1]; TZFLFO1EN1_LOCUS13985 (fragment) [CAN6057843.1]; TZFLFO1EN2_LOCUS12313 [CAN6054417.1]; TZFLFO1EN1_LOCUS13984 (fragment) [CAN6057841.1]; TZFLFO1EN2_LOCUS13991 [CAN6059535.1]; TZFLFO1EN2_LOCUS10124 [CAN6047360.1]; TZFLFO1EN2_LOCUS13990 [CAN6059534.1]; TZFLFO1EN2_LOCUS7605 [CAN6039919.1]; TZFLFO1EN1_LOCUS14508 [CAN6059161.1]; TZFLFO1EN2_LOCUS2446 (fragment) [CAN6025676.1]; TZFLFO1EN2_LOCUS12556 [CAN6055147.1]; TZFLFO1EN2_LOCUS12494 (fragment) [CAN6054961.1]; TZFLFO1EN1_LOCUS13986 (fragment) [CAN6057845.1]; TZFLFO1EN1_LOCUS8092 [CAN6038887.1]; TZFLFO1EN1_LOCUS10013 [CAN6045683.1]; TZFLFO1EN2_LOCUS11684 [CAN6051845.1]; TZFLFO1EN1_LOCUS14498 [CAN6059141.1]; TZFLFO1EN1_LOCUS14501 [CAN6059147.1]; TZFLFO1EN1_LOCUS14504 (fragment) [CAN6059153.1]; TZFLFO1EN1_LOCUS12406 [CAN6052517.1]
GT31+GT31 (2): TZFLFO1EN1_LOCUS4022 (fragment) [CAN6027972.1]; TZFLFO1EN1_LOCUS14506 (fragment) [CAN6059157.1]
GT31+GT31+GT31 (1): TZFLFO1EN2_LOCUS13469 (fragment) [CAN6058420.1]
GT31+GT7 (3): TZFLFO1EN1_LOCUS2064 [CAN6022524.1]; TZFLFO1EN2_LOCUS1539 (fragment) [CAN6024068.1]; TZFLFO1EN1_LOCUS1714 (fragment) [CAN6021823.1]
GT33 (2): TZFLFO1EN2_LOCUS11018 [CAN6050176.1]; TZFLFO1EN1_LOCUS11550 [CAN6050255.1]
GT35 (2): TZFLFO1EN1_LOCUS4898 [CAN6030605.1]; TZFLFO1EN2_LOCUS4228 [CAN6029165.1]
GT39 (5): TZFLFO1EN1_LOCUS4428 [CAN6029187.1]; TZFLFO1EN2_LOCUS5363 (fragment) [CAN6032187.1]; TZFLFO1EN1_LOCUS3548 [CAN6026597.1]; TZFLFO1EN1_LOCUS3546 (fragment) [CAN6026593.1]; TZFLFO1EN2_LOCUS5362 [CAN6032185.1]
GT41 (2): TZFLFO1EN2_LOCUS13077 [CAN6056390.1]; TZFLFO1EN1_LOCUS13590 [CAN6056067.1]
GT43 (2): TZFLFO1EN2_LOCUS7344 [CAN6039141.1]; TZFLFO1EN2_LOCUS7334 [CAN6039111.1]
GT47+GT64 (6): TZFLFO1EN1_LOCUS9588 [CAN6044407.1]; TZFLFO1EN2_LOCUS9741 [CAN6046463.1]; TZFLFO1EN1_LOCUS10959 [CAN6047963.1]; TZFLFO1EN2_LOCUS8379 [CAN6042439.1]; TZFLFO1EN2_LOCUS10549 [CAN6048210.1]; TZFLFO1EN1_LOCUS8782 [CAN6042192.1]
GT49 (2): TZFLFO1EN1_LOCUS13701 [CAN6056289.1]; TZFLFO1EN2_LOCUS13200 [CAN6056654.1]
GT50 (2): TZFLFO1EN2_LOCUS1152 [CAN6023292.1]; TZFLFO1EN1_LOCUS1337 [CAN6021070.1]
GT54 (1): TZFLFO1EN2_LOCUS14281 (fragment) [CAN6059953.1]
GT54+CBM94 (1): TZFLFO1EN2_LOCUS14295 [CAN6059967.1]
GT57 (4): TZFLFO1EN1_LOCUS13647 [CAN6056181.1]; TZFLFO1EN1_LOCUS6824 [CAN6035600.1]; TZFLFO1EN2_LOCUS6316 [CAN6036615.1]; TZFLFO1EN2_LOCUS13143 [CAN6056536.1]
GT58 (2): TZFLFO1EN2_LOCUS11700 [CAN6051877.1]; TZFLFO1EN1_LOCUS12215 [CAN6051945.1]
GT59 (2): TZFLFO1EN2_LOCUS2252 [CAN6025482.1]; TZFLFO1EN1_LOCUS2419 [CAN6023235.1]
GT61 (3): TZFLFO1EN2_LOCUS2747 [CAN6025977.1]; TZFLFO1EN1_LOCUS2886 [CAN6024167.1]; TZFLFO1EN1_LOCUS1906 (fragment) [CAN6022207.1]
GT65 (4): TZFLFO1EN1_LOCUS12621 [CAN6053570.1]; TZFLFO1EN1_LOCUS15068 (fragment) [CAN6065759.1]; TZFLFO1EN2_LOCUS14600 (fragment) [CAN6060554.1]; TZFLFO1EN2_LOCUS12134 [CAN6054028.1]
GT66 (4): TZFLFO1EN1_LOCUS7439 [CAN6037162.1]; TZFLFO1EN2_LOCUS6923 [CAN6038206.1]; TZFLFO1EN1_LOCUS2142 [CAN6022680.1]; TZFLFO1EN2_LOCUS1990 [CAN6024970.1]
GT68 (2): TZFLFO1EN2_LOCUS2930 [CAN6026160.1]; TZFLFO1EN1_LOCUS3091 [CAN6024577.1]
GT76 (2): TZFLFO1EN2_LOCUS13695 [CAN6058992.1]; TZFLFO1EN1_LOCUS14215 [CAN6058472.1]
GT90 (2): TZFLFO1EN2_LOCUS5888 [CAN6035389.1]; TZFLFO1EN1_LOCUS6354 [CAN6034486.1]
GT91 (1): TZFLFO1EN1_LOCUS10633 [CAN6047311.1]
GT92 (3): TZFLFO1EN2_LOCUS4610 [CAN6030307.1]; TZFLFO1EN1_LOCUS4415 [CAN6029148.1]; TZFLFO1EN1_LOCUS7183 [CAN6036620.1]
GT98 (2): TZFLFO1EN2_LOCUS1340 [CAN6023669.1]; TZFLFO1EN1_LOCUS1518 [CAN6021432.1]
GT105 (4): TZFLFO1EN2_LOCUS13723 [CAN6059048.1]; TZFLFO1EN1_LOCUS11668 [CAN6050491.1]; TZFLFO1EN2_LOCUS11133 [CAN6050406.1]; TZFLFO1EN1_LOCUS14246 [CAN6058565.1]
GT110 (2): TZFLFO1EN1_LOCUS3227 [CAN6024849.1]; TZFLFO1EN2_LOCUS3065 [CAN6026295.1]
GT117 (2): TZFLFO1EN1_LOCUS6758 [CAN6035401.1]; TZFLFO1EN2_LOCUS6258 [CAN6036497.1]
GT139 (5): TZFLFO1EN2_LOCUS1400 [CAN6023789.1]; TZFLFO1EN2_LOCUS11023 [CAN6050186.1]; TZFLFO1EN2_LOCUS11021 [CAN6050182.1]; TZFLFO1EN1_LOCUS1576 [CAN6021548.1]; TZFLFO1EN1_LOCUS11554 (fragment) [CAN6050263.1]
GTnc (12): TZFLFO1EN1_LOCUS1297 [CAN6020990.1]; TZFLFO1EN1_LOCUS1299 [CAN6020994.1]; TZFLFO1EN2_LOCUS4973 [CAN6031396.1]; TZFLFO1EN1_LOCUS9314 [CAN6043584.1]; TZFLFO1EN2_LOCUS7058 [CAN6038546.1]; TZFLFO1EN2_LOCUS11020 [CAN6050180.1]; TZFLFO1EN1_LOCUS11368 [CAN6049784.1]; TZFLFO1EN2_LOCUS10836 [CAN6049667.1]; TZFLFO1EN2_LOCUS517 [CAN6022024.1]; TZFLFO1EN1_LOCUS11551 [CAN6050257.1]; TZFLFO1EN1_LOCUS12501 [CAN6052754.1]; TZFLFO1EN2_LOCUS11989 [CAN6052713.1]
GTnc+GT10 (1): TZFLFO1EN1_LOCUS3317 [CAN6025029.1]
GTnc+GT139 (1): TZFLFO1EN1_LOCUS686 [CAN6020379.1]
CE9 (2): TZFLFO1EN2_LOCUS13150 [CAN6056555.1]; TZFLFO1EN1_LOCUS13658 [CAN6056203.1]
CE13 (1): TZFLFO1EN1_LOCUS14212 (fragment) [CAN6058463.1]
AA1 (7): TZFLFO1EN2_LOCUS6386 (fragment) [CAN6036755.1]; TZFLFO1EN1_LOCUS6899 (fragment) [CAN6035825.1]; TZFLFO1EN2_LOCUS12822 (fragment) [CAN6055814.1]; TZFLFO1EN1_LOCUS13126 [CAN6054837.1]; TZFLFO1EN1_LOCUS6898 [CAN6035822.1]; TZFLFO1EN2_LOCUS12623 [CAN6055298.1]; TZFLFO1EN2_LOCUS12821 [CAN6055811.1]
AA1+AA1 (1): TZFLFO1EN1_LOCUS13325 [CAN6055355.1]
AA3 (9): TZFLFO1EN2_LOCUS11863 [CAN6052362.1]; TZFLFO1EN1_LOCUS3109 [CAN6024613.1]; TZFLFO1EN2_LOCUS2275 [CAN6025505.1]; TZFLFO1EN2_LOCUS4261 [CAN6029263.1]; TZFLFO1EN1_LOCUS4858 [CAN6030485.1]; TZFLFO1EN1_LOCUS12355 [CAN6052364.1]; TZFLFO1EN1_LOCUS12412 [CAN6052535.1]; TZFLFO1EN1_LOCUS2444 [CAN6023285.1]; TZFLFO1EN2_LOCUS2944 [CAN6026174.1]
AA3+AA3 (4): TZFLFO1EN1_LOCUS12503 [CAN6052758.1]; TZFLFO1EN1_LOCUS12410 (fragment) [CAN6052529.1]; TZFLFO1EN2_LOCUS11990 [CAN6052715.1]; TZFLFO1EN2_LOCUS11911 (fragment) [CAN6052507.1]
AA15 (2): TZFLFO1EN2_LOCUS292 [CAN6021574.1]; TZFLFO1EN1_LOCUS5236 [CAN6031556.1]
AA15+GH18+GH18 (2): TZFLFO1EN2_LOCUS6260 [CAN6036503.1]; TZFLFO1EN1_LOCUS6765 [CAN6035422.1]
CBM2+GH9 (2): TZFLFO1EN2_LOCUS9437 [CAN6045531.1]; TZFLFO1EN1_LOCUS9916 [CAN6045393.1]
CBM14+CBM14+CBM14 (1): TZFLFO1EN2_LOCUS3577 [CAN6027220.1]
CBM21 (1): TZFLFO1EN2_LOCUS12561 [CAN6055162.1]
CBM22+GH10 (10): TZFLFO1EN2_LOCUS4209 (fragment) [CAN6029108.1]; TZFLFO1EN1_LOCUS1719 [CAN6021833.1]; TZFLFO1EN1_LOCUS8167 [CAN6039036.1]; TZFLFO1EN2_LOCUS1542 [CAN6024074.1]; TZFLFO1EN1_LOCUS1717 [CAN6021829.1]; TZFLFO1EN2_LOCUS1544 [CAN6024078.1]; TZFLFO1EN1_LOCUS14817 (fragment) [CAN6065508.1]; TZFLFO1EN1_LOCUS4913 [CAN6030649.1]; TZFLFO1EN1_LOCUS14815 [CAN6065506.1]; TZFLFO1EN1_LOCUS1718 [CAN6021831.1]
CBM22+GH10+CBM22+GH10 (1): TZFLFO1EN2_LOCUS14373 [CAN6060102.1]
CBM32 (1): TZFLFO1EN2_LOCUS8002 [CAN6040666.1]
CBM39+GH16 (3): TZFLFO1EN1_LOCUS10499 [CAN6047043.1]; TZFLFO1EN1_LOCUS2319 [CAN6023035.1]; TZFLFO1EN2_LOCUS8827 [CAN6043702.1]
CBM47 (29): TZFLFO1EN2_LOCUS13682 (fragment) [CAN6058966.1]; TZFLFO1EN2_LOCUS5109 [CAN6031679.1]; TZFLFO1EN1_LOCUS3917 [CAN6027664.1]; TZFLFO1EN1_LOCUS7919 [CAN6038541.1]; TZFLFO1EN2_LOCUS4709 [CAN6030604.1]; TZFLFO1EN1_LOCUS9744 [CAN6044877.1]; TZFLFO1EN1_LOCUS3882 (fragment) [CAN6027560.1]; TZFLFO1EN2_LOCUS13683 (fragment) [CAN6058968.1]; TZFLFO1EN2_LOCUS7459 [CAN6039481.1]; TZFLFO1EN2_LOCUS14370 [CAN6060096.1]; TZFLFO1EN2_LOCUS5086 [CAN6031633.1]; TZFLFO1EN1_LOCUS14202 [CAN6058433.1]; TZFLFO1EN2_LOCUS3804 [CAN6027892.1]; TZFLFO1EN1_LOCUS7967 [CAN6038637.1]; TZFLFO1EN1_LOCUS14201 (fragment) [CAN6058430.1]; TZFLFO1EN2_LOCUS9588 [CAN6045985.1]; TZFLFO1EN2_LOCUS7576 [CAN6039832.1]; TZFLFO1EN2_LOCUS6960 [CAN6038317.1]; TZFLFO1EN1_LOCUS7466 [CAN6037243.1]; TZFLFO1EN1_LOCUS14200 [CAN6058427.1]; TZFLFO1EN1_LOCUS5333 [CAN6031750.1]; TZFLFO1EN1_LOCUS9123 [CAN6043012.1]; TZFLFO1EN2_LOCUS5183 [CAN6031827.1]; TZFLFO1EN1_LOCUS3191 [CAN6024777.1]; TZFLFO1EN2_LOCUS13684 [CAN6058970.1]; TZFLFO1EN2_LOCUS8453 [CAN6042587.1]; TZFLFO1EN2_LOCUS10191 [CAN6047494.1]; TZFLFO1EN1_LOCUS1142 [CAN6020835.1]; TZFLFO1EN2_LOCUS7830 [CAN6040483.1]
CBM47+CBM47 (2): TZFLFO1EN2_LOCUS7447 (fragment) [CAN6039444.1]; TZFLFO1EN1_LOCUS7953 (fragment) [CAN6038609.1]
CBM48 (3): TZFLFO1EN1_LOCUS4778 [CAN6030244.1]; TZFLFO1EN1_LOCUS8460 [CAN6039888.1]; TZFLFO1EN2_LOCUS8022 [CAN6040686.1]
CBM48+GH13 (2): TZFLFO1EN2_LOCUS9651 [CAN6046174.1]; TZFLFO1EN1_LOCUS9683 [CAN6044694.1]
CBM50 (3): TZFLFO1EN2_LOCUS8176 [CAN6040942.1]; TZFLFO1EN1_LOCUS8605 [CAN6040303.1]; TZFLFO1EN1_LOCUS943 [CAN6020636.1]
CBM57 (2): TZFLFO1EN2_LOCUS1782 [CAN6024554.1]; TZFLFO1EN1_LOCUS1942 [CAN6022279.1]
CBM92+CBM92 (2): TZFLFO1EN1_LOCUS6090 [CAN6033949.1]; TZFLFO1EN2_LOCUS5582 [CAN6034736.1]
CBMnc (1): TZFLFO1EN1_LOCUS10884 [CAN6047813.1]
CBMnc+GH10 (1): TZFLFO1EN2_LOCUS1546 [CAN6024082.1]
CBMnc+GH16 (1): TZFLFO1EN2_LOCUS2154 [CAN6025299.1]